# Lysine degradation - Trichechus manatus latirostris (Florida manatee)
KEGG pathway tmu00310
Organism: Trichechus manatus latirostris (Florida manatee) (Eukaryotes > Animals > Mammals > other Eutheria)
The steps and any description are KEGG's general ones. This genome's genes are matched to them by orthology.
Class: Metabolism > Amino acid metabolism

Lysine degradation, lysine => saccharopine => acetoacetyl-CoA (module M00032, complete in this genome):
Step 1: L-Lysine => N6-(L-1,3-Dicarboxypropyl)-L-lysine. N6-(L-1,3-Dicarboxypropyl)-L-lysine + NADP+ + H2O <=> L-Lysine + 2-Oxoglutarate + NADPH + H+ (R00716, EC 1.5.1.8). Catalysed by alpha-aminoadipic semialdehyde synthase: AASS (101358790).
Step 2: N6-(L-1,3-Dicarboxypropyl)-L-lysine <=> L-2-Aminoadipate 6-semialdehyde. N6-(L-1,3-Dicarboxypropyl)-L-lysine + NAD+ + H2O <=> L-Glutamate + L-2-Aminoadipate 6-semialdehyde + NADH + H+ (R02313, EC 1.5.1.9). Catalysed by alpha-aminoadipic semialdehyde synthase: AASS.
Step 3: L-2-Aminoadipate 6-semialdehyde => L-2-Aminoadipate. L-2-Aminoadipate 6-semialdehyde + NAD+ + H2O <=> L-2-Aminoadipate + NADH + H+ (R03102, EC 1.2.1.31). Catalysed by aldehyde dehydrogenase family 7 member A1: ALDH7A1 (101361542). Alternatively: L-2-Aminoadipate 6-semialdehyde + NADP+ + H2O <=> L-2-Aminoadipate + NADPH + H+ (R03103, EC 1.2.1.31). Catalysed by aldehyde dehydrogenase family 7 member A1: ALDH7A1.
Step 4: L-2-Aminoadipate <=> 2-Oxoadipate. L-2-Aminoadipate + 2-Oxoglutarate <=> 2-Oxoadipate + L-Glutamate (R01939, EC 2.6.1.39). Catalysed by kynurenine/2-aminoadipate aminotransferase: 101358802, AADAT (101356269).
Step 5: 2-Oxoadipate + Enzyme N6-(lipoyl)lysine => [Dihydrolipoyllysine-residue succinyltransferase] S-glutaryldihydrolipoyllysine. 2-Oxoadipate + Enzyme N6-(lipoyl)lysine <=> [Dihydrolipoyllysine-residue succinyltransferase] S-glutaryldihydrolipoyllysine + CO2 (R01940, EC 1.2.4.-). Catalysed by 2-oxoadipate dehydrogenase E1 component: DHTKD1 (101351336). Alternatively: 2-Oxoadipate + Thiamin diphosphate <=> 4-Carboxy-1-hydroxybutyryl-ThPP + CO2 (R13166, EC 1.2.4.-). Catalysed by 2-oxoadipate dehydrogenase E1 component: DHTKD1. Then: 4-Carboxy-1-hydroxybutyryl-ThPP + Enzyme N6-(lipoyl)lysine <=> [Dihydrolipoyllysine-residue succinyltransferase] S-glutaryldihydrolipoyllysine + Thiamin diphosphate (R13167, EC 1.2.4.-). Catalysed by 2-oxoadipate dehydrogenase E1 component: DHTKD1.
Step 6: [Dihydrolipoyllysine-residue succinyltransferase] S-glutaryldihydrolipoyllysine => Glutaryl-CoA. Glutaryl-CoA + Enzyme N6-(dihydrolipoyl)lysine <=> CoA + [Dihydrolipoyllysine-residue succinyltransferase] S-glutaryldihydrolipoyllysine (R02571, EC 2.3.1.61). Catalysed by 2-oxoglutarate dehydrogenase E2 component (dihydrolipoamide succinyltransferase): DLST (101354647).
  Alternative to steps 5-6: 2-Oxoadipate => Glutaryl-CoA. 2-Oxoadipate + CoA + NAD+ <=> Glutaryl-CoA + CO2 + NADH + H+ (R01933, EC 1.2.1.-). Catalysed by dihydrolipoyl dehydrogenase: DLD (101351699); 2-oxoglutarate dehydrogenase E2 component (dihydrolipoamide succinyltransferase): DLST; 2-oxoadipate dehydrogenase E1 component: DHTKD1.
Step 7: New starting compound: Enzyme N6-(dihydrolipoyl)lysine => Enzyme N6-(lipoyl)lysine. Enzyme N6-(dihydrolipoyl)lysine + NAD+ <=> Enzyme N6-(lipoyl)lysine + NADH + H+ (R07618, EC 1.8.1.4). Catalysed by dihydrolipoyl dehydrogenase: DLD.
Step 8: From the product of step 6: Glutaryl-CoA => Crotonoyl-CoA. Glutaryl-CoA + Electron-transferring flavoprotein <=> Crotonoyl-CoA + Reduced electron-transferring flavoprotein + CO2 (R02488, EC 1.3.8.6). Catalysed by glutaryl-CoA dehydrogenase: GCDH (101354734).
Step 9: Crotonoyl-CoA => (S)-3-Hydroxybutanoyl-CoA. (S)-3-Hydroxybutanoyl-CoA <=> Crotonoyl-CoA + H2O (R03026, EC 4.2.1.17). Catalysed by enoyl-CoA hydratase: ECHS1 (101361856); enoyl-CoA hydratase / 3-hydroxyacyl-CoA dehydrogenase / 3,2-trans-enoyl-CoA isomerase: EHHADH (101352903); enoyl-CoA hydratase / long-chain 3-hydroxyacyl-CoA dehydrogenase: HADHA (101353485).
Step 10: (S)-3-Hydroxybutanoyl-CoA <=> Acetoacetyl-CoA. (S)-3-Hydroxybutanoyl-CoA + NAD+ <=> Acetoacetyl-CoA + NADH + H+ (R01975, EC 1.1.1.35). Catalysed by 3-hydroxyacyl-CoA dehydrogenase: HADH (101344876); enoyl-CoA hydratase / 3-hydroxyacyl-CoA dehydrogenase / 3,2-trans-enoyl-CoA isomerase: EHHADH.

Further reactions:
  Acetoacetyl-CoA => Acetyl-CoA. 2 Acetyl-CoA <=> CoA + Acetoacetyl-CoA (R00238, EC 2.3.1.9). Catalysed by acetyl-CoA C-acetyltransferase: ACAT2 (101344749), ACAT1 (101362050).
  L-Pipecolate => (S)-2,3,4,5-Tetrahydropyridine-2-carboxylate. L-Pipecolate + Oxygen <=> (S)-2,3,4,5-Tetrahydropyridine-2-carboxylate + Hydrogen peroxide (R02204, EC 1.5.3.7). Catalysed by sarcosine oxidase / L-pipecolate oxidase: PIPOX (101354539).
  Protein lysine => Procollagen 5-hydroxy-L-lysine. Protein lysine + 2-Oxoglutarate + Oxygen <=> Procollagen 5-hydroxy-L-lysine + Succinate + CO2 (R03376, EC 1.14.11.4). Catalysed by procollagen-lysine,2-oxoglutarate 5-dioxygenase 1: PLOD1 (101358670); procollagen-lysine,2-oxoglutarate 5-dioxygenase 2: PLOD2 (101347174); lysyl hydroxylase/galactosyltransferase/glucosyltransferase: PLOD3 (101349481).
  Procollagen 5-hydroxy-L-lysine => 5-(D-Galactosyloxy)-L-lysine-procollagen. UDP-alpha-D-galactose + Procollagen 5-hydroxy-L-lysine <=> UDP + 5-(D-Galactosyloxy)-L-lysine-procollagen (R03380, EC 2.4.1.50). Catalysed by collagen beta-1,O-galactosyltransferase: COLGALT1 (101346001), COLGALT2 (101340694); lysyl hydroxylase/galactosyltransferase/glucosyltransferase: PLOD3.
  L-Hydroxylysine => 5-Phosphooxy-L-lysine. GTP + L-Hydroxylysine <=> GDP + 5-Phosphooxy-L-lysine (R03378, EC 2.7.1.81). Catalysed by hydroxylysine kinase: HYKK (101357081).
  5-Phosphooxy-L-lysine => L-2-Aminoadipate 6-semialdehyde. 5-Phosphooxy-L-lysine + H2O <=> L-2-Aminoadipate 6-semialdehyde + Ammonia + Orthophosphate (R10270, EC 4.2.3.134). Catalysed by 5-phosphonooxy-L-lysine phospho-lyase: PHYKPL (101355834).
  Protein lysine => Protein N6-methyl-L-lysine. Protein lysine + S-Adenosyl-L-methionine <=> Protein N6-methyl-L-lysine + S-Adenosyl-L-homocysteine (R03875, EC 2.1.1.354, 2.1.1.355, 2.1.1.356, 2.1.1.357, 2.1.1.359, 2.1.1.360, 2.1.1.361, 2.1.1.364, 2.1.1.367, 2.1.1.370, 2.1.1.371, 2.1.1.60). Catalysed by [histone H3]-lysine9 N-methyltransferase (ecotropic virus integration site 1 protein): MECOM (101350664); [histone H3]-lysine4 N-trimethyltransferase ASH1L: ASH1L (101348724); [histone H3]-lysine4 N-trimethyltransferase MLL1: KMT2A (101351964); [histone H3]-lysine4 N-trimethyltransferase MLL2: KMT2D (101353099); [histone H3]-lysine4 N-trimethyltransferase MLL3: KMT2C (101349940); [histone H3]-lysine4 N-trimethyltransferase MLL5: KMT2E (101357397); [histone H3]-lysine9 N-trimethyltransferase SUV39H: SUV39H1 (101348006), SUV39H2 (101347009); [histone H3]-lysine9 N-trimethyltransferase EHMT: EHMT1 (101344600), EHMT2 (101349603); [histone H3]-lysine4 N-trimethyltransferase SETD1: SETD1B (101349124), SETD1A (101354370); [histone H3]-lysine36 N-trimethyltransferase: SETD2 (101343139); [histone H3]-lysine36 N-dimethyltransferase NSD2: NSD2 (101350220); [histone H3]-lysine4 N-dimethyltransferase / [histone H3]-lysine27 N-dimethyltransferase: NSD3 (101341096); [histone H3]-lysine4/36 N-trimethyltransferase SMYD: SMYD1 (101342961), SMYD2 (101356339), SMYD3 (101355183); [histone H3]-lysine79 N-trimethyltransferase: DOT1L (101350137); [histone H4]-lysine20 N-methyltransferase SETD8: KMT5A (101353514); [histone H3]-lysine27 N-trimethyltransferase EZH2: EZH2 (101359039); [histone H3]-lysine4 N-methyltransferase: SETD7 (101344981); [histone H3]-lysine9 N-trimethyltransferase PRDM2: PRDM2 (101359888); [histone H3]-lysine36 N-dimethyltransferase SETMAR: 101346266; [histone H3]-lysine4 N-trimethyltransferase MLL4: KMT2B (101345928); [histone H3]-lysine36 N-dimethyltransferase NSD1: NSD1 (101343565); [histone H3]-lysine27 N-trimethyltransferase EZH1: EZH1 (101360468); [histone H3]-lysine9 N-trimethyltransferase SETDB2: SETDB2 (101354336); calmodulin-lysine N-methyltransferase: CAMKMT (101350008); [histone H4]-lysine20 N-methyltransferase PRDM6: PRDM6 (101358425); [histone H3]-lysine4 N-trimethyltransferase PRDM7/9: PRDM9 (101353821), PRDM7 (101352973); [histone H3]-lysine9 N-methyltransferase: PRDM16 (101347783).
  Protein N6-methyl-L-lysine => Protein N6,N6-dimethyl-L-lysine. S-Adenosyl-L-methionine + Protein N6-methyl-L-lysine <=> S-Adenosyl-L-homocysteine + Protein N6,N6-dimethyl-L-lysine (R04866, EC 2.1.1.354, 2.1.1.355, 2.1.1.356, 2.1.1.357, 2.1.1.359, 2.1.1.360, 2.1.1.362, 2.1.1.370, 2.1.1.371, 2.1.1.60). Catalysed by [histone H3]-lysine4 N-trimethyltransferase ASH1L: ASH1L; [histone H3]-lysine4 N-trimethyltransferase MLL1: KMT2A; [histone H3]-lysine4 N-trimethyltransferase MLL2: KMT2D; [histone H3]-lysine4 N-trimethyltransferase MLL3: KMT2C; [histone H3]-lysine4 N-trimethyltransferase MLL5: KMT2E; [histone H3]-lysine9 N-trimethyltransferase SUV39H: SUV39H1, SUV39H2; [histone H3]-lysine9 N-trimethyltransferase EHMT: EHMT1, EHMT2; [histone H3]-lysine4 N-trimethyltransferase SETD1: SETD1B, SETD1A; [histone H3]-lysine36 N-trimethyltransferase: SETD2; [histone H3]-lysine36 N-dimethyltransferase NSD2: NSD2; [histone H3]-lysine4 N-dimethyltransferase / [histone H3]-lysine27 N-dimethyltransferase: NSD3; [histone H3]-lysine4/36 N-trimethyltransferase SMYD: SMYD1, SMYD2, SMYD3; [histone H3]-lysine79 N-trimethyltransferase: DOT1L; [histone H4]-N-methyl-L-lysine20 N-methyltransferase: KMT5C (101357481), KMT5B (101362054); [histone H3]-lysine27 N-trimethyltransferase EZH2: EZH2; [histone H3]-lysine9 N-trimethyltransferase PRDM2: PRDM2; [histone H3]-lysine36 N-dimethyltransferase SETMAR: 101346266; [histone H3]-lysine4 N-trimethyltransferase MLL4: KMT2B; [histone H3]-lysine36 N-dimethyltransferase NSD1: NSD1; [histone H3]-lysine27 N-trimethyltransferase EZH1: EZH1; [histone H3]-lysine9 N-trimethyltransferase SETDB2: SETDB2; calmodulin-lysine N-methyltransferase: CAMKMT; [histone H3]-lysine4 N-trimethyltransferase PRDM7/9: PRDM9, PRDM7.
  Protein N6,N6-dimethyl-L-lysine => Protein N6,N6,N6-trimethyl-L-lysine. S-Adenosyl-L-methionine + Protein N6,N6-dimethyl-L-lysine <=> S-Adenosyl-L-homocysteine + Protein N6,N6,N6-trimethyl-L-lysine (R04867, EC 2.1.1.354, 2.1.1.355, 2.1.1.356, 2.1.1.359, 2.1.1.360, 2.1.1.366, 2.1.1.60). Catalysed by [histone H3]-lysine4 N-trimethyltransferase ASH1L: ASH1L; [histone H3]-lysine4 N-trimethyltransferase MLL1: KMT2A; [histone H3]-lysine4 N-trimethyltransferase MLL2: KMT2D; [histone H3]-lysine4 N-trimethyltransferase MLL3: KMT2C; [histone H3]-lysine4 N-trimethyltransferase MLL5: KMT2E; [histone H3]-lysine9 N-trimethyltransferase SUV39H: SUV39H1, SUV39H2; [histone H3]-lysine9 N-trimethyltransferase EHMT: EHMT1, EHMT2; [histone H3]-N6,N6-dimethyl-lysine9 N-methyltransferase: SETDB1 (101349341); [histone H3]-lysine4 N-trimethyltransferase SETD1: SETD1B, SETD1A; [histone H3]-lysine36 N-trimethyltransferase: SETD2; [histone H3]-lysine36 N-dimethyltransferase NSD2: NSD2; [histone H3]-lysine4 N-dimethyltransferase / [histone H3]-lysine27 N-dimethyltransferase: NSD3; [histone H3]-lysine4/36 N-trimethyltransferase SMYD: SMYD1, SMYD2, SMYD3; [histone H3]-lysine79 N-trimethyltransferase: DOT1L; [histone H3]-lysine27 N-trimethyltransferase EZH2: EZH2; [histone H3]-lysine9 N-trimethyltransferase PRDM2: PRDM2; [histone H3]-lysine4 N-trimethyltransferase MLL4: KMT2B; [histone H3]-lysine36 N-dimethyltransferase NSD1: NSD1; [histone H3]-lysine27 N-trimethyltransferase EZH1: EZH1; [histone H3]-lysine9 N-trimethyltransferase SETDB2: SETDB2; calmodulin-lysine N-methyltransferase: CAMKMT; [histone H3]-lysine4 N-trimethyltransferase PRDM7/9: PRDM9, PRDM7.
  N6,N6,N6-Trimethyl-L-lysine => (3S)-3-Hydroxy-N6,N6,N6-trimethyl-L-lysine. N6,N6,N6-Trimethyl-L-lysine + 2-Oxoglutarate + Oxygen <=> (3S)-3-Hydroxy-N6,N6,N6-trimethyl-L-lysine + Succinate + CO2 (R03451, EC 1.14.11.8). Catalysed by trimethyllysine dioxygenase: TMLHE (101360038).
  4-Trimethylammoniobutanal => 4-Trimethylammoniobutanoate. 4-Trimethylammoniobutanal + NAD+ + H2O <=> 4-Trimethylammoniobutanoate + NADH + H+ (R03283, EC 1.2.1.3, 1.2.1.47). Catalysed by aldehyde dehydrogenase (NAD+): ALDH16A1 (101351079), ALDH3A2 (101345643), ALDH1B1 (101355077), ALDH2 (101349890); aldehyde dehydrogenase family 9 member A1: ALDH9A1 (101357831); aldehyde dehydrogenase family 7 member A1: ALDH7A1.
  4-Trimethylammoniobutanoate => Carnitine. 4-Trimethylammoniobutanoate + 2-Oxoglutarate + Oxygen <=> Carnitine + Succinate + CO2 (R02397, EC 1.14.11.1). Catalysed by gamma-butyrobetaine dioxygenase: BBOX1 (101348989).

Compounds on the reference map, across all species:
Acetyl-CoA; 2-Oxoglutarate; Glycine; Succinate; L-Lysine; Thiamin diphosphate; Butanoyl-CoA; Acetoacetate; 2-Oxoadipate; Acetoacetyl-CoA; L-Pipecolate; 5-Aminopentanoate; N6-(L-1,3-Dicarboxypropyl)-L-lysine; (S)-2,3,4,5-Tetrahydropyridine-2-carboxylate; Carnitine; Glutarate; Glutaryl-CoA; D-Lysine; Crotonoyl-CoA; L-2-Aminoadipate; 5-Aminopentanamide; (R)-2-Hydroxyglutarate; (3S)-3,6-Diaminohexanoate; (S)-3-Hydroxybutanoyl-CoA; 4-Trimethylammoniobutanal; 4-Trimethylammoniobutanoate; (3S,5S)-3,5-Diaminohexanoate; Procollagen 5-hydroxy-L-lysine; (3S)-3-Hydroxy-N6,N6,N6-trimethyl-L-lysine; Cadaverine; Protein lysine; N6-Acetyl-L-lysine; 5-Acetamidopentanoate; (S)-2-Hydroxyglutarate; 6-Amino-2-oxohexanoate; 5-Oxopentanoate; 5-Phosphooxy-L-lysine; (S)-5-Amino-3-oxohexanoic acid; N6,N6,N6-Trimethyl-L-lysine; D-Lysopine; L-2-Aminoadipate 6-semialdehyde; Delta1-Piperideine-2-carboxylate; 5-(D-Galactosyloxy)-L-lysine-procollagen; (2R,5S)-2,5-Diaminohexanoate; L-3-Aminobutyryl-CoA; Protein N6-methyl-L-lysine; Protein N6,N6-dimethyl-L-lysine; Protein N6,N6,N6-trimethyl-L-lysine; 6-Acetamido-2-oxohexanoate; 2-Amino-5-oxohexanoate; [Dihydrolipoyllysine-residue succinyltransferase] S-glutaryldihydrolipoyllysine; 5-Aminopentanal; Enzyme N6-(lipoyl)lysine; Enzyme N6-(dihydrolipoyl)lysine; L-Hydroxylysine; 4-Carboxy-1-hydroxybutyryl-ThPP

Modules complete in this genome:
  Lysine degradation, lysine => saccharopine => acetoacetyl-CoA (M00032)

Related pathways:
  Citrate cycle (TCA cycle); Biotin metabolism
